Phosphatidylinositol phosphate biosynthesis in Schaalia cardiffensis F0333

Class: Phospholipid metabolism. Proteins placed by automatic annotation (unreviewed entries).

Member. Genes: HMPREF9004_1515 (N6W4Z8)
  1,2-di-(9Z-octadecenoyl)-sn-glycero-3-cytidine-5'-diphosphate + 1D-myo-inositol 3-phosphate = 1,2-di-(9Z-octadecenoyl)-sn-glycero-3-phospho-(1D-myo-inositol-3-phosphate) + CMP + H(+) [RHEA:61216]
  a CDP-1,2-diacyl-sn-glycerol + 1D-myo-inositol 3-phosphate = a 1,2-diacyl-sn-glycero-3-phospho-(1D-myo-inositol-3-phosphate) + CMP + H(+) [RHEA:60504]
